Nitrotoluene degradation - Kushneria konosiri
KEGG pathway kus00633
Organism: Kushneria konosiri (Prokaryotes > Bacteria > other Gammaproteobacteria > Kushneria)
The steps and any description are KEGG's general ones. This genome's genes are matched to them by orthology.
Class: Metabolism > Xenobiotics biodegradation and metabolism

## Reactions
* Trinitrotoluene => 4-Hydroxylamino-2,6-dinitrotoluene. Trinitrotoluene + 2 NADPH + 2 H+ <=> 4-Hydroxylamino-2,6-dinitrotoluene + 2 NADP+ + H2O (R08014, EC 1.-.-.-). Catalysed by N-ethylmaleimide reductase: B9G99_04160, B9G99_07050.
* Trinitrotoluene => 4-Hydroxylamino-2,6-dinitrotoluene. Trinitrotoluene + 2 NADH + 2 H+ <=> 4-Hydroxylamino-2,6-dinitrotoluene + 2 NAD+ + H2O (R08017, EC 1.-.-.-). Catalysed by N-ethylmaleimide reductase: B9G99_04160, B9G99_07050.
* Trinitrotoluene => 2-Hydroxylamino-4,6-dinitrotoluene. Trinitrotoluene + 2 NADH + 2 H+ <=> 2-Hydroxylamino-4,6-dinitrotoluene + 2 NAD+ + H2O (R08042, EC 1.-.-.-). Catalysed by N-ethylmaleimide reductase: B9G99_04160, B9G99_07050.
